A KEGG organism pathway
Organism: Amyelois transitella (navel orangeworm) (Eukaryotes > Animals > Insects > Lepidoptera)
The steps and any description are KEGG's general ones. This genome's genes are matched to them by orthology.
Only part of this genome's gene assignments is listed here.

[Interactions and regulation (reference wiring, genes placed by orthology)]
  Hrs binds TSG101.
  Tnpo-SR binds Cpsf6.
  Cpsf6 binds Tnpo-SR.
  Ran binds emb.
  Cdk9 phosphorylates Nelf-A/NELF-B/TH1 and spt4/Spt5.

[Genes]
  Fur1 (106129677): furin [K01349; EC 3.4.21.75]
  Cdk9 (106129200): cyclin-dependent kinase 9 [K02211; EC 2.7.11.22, 2.7.11.23]
  nej (106134547): E1A/CREB-binding protein [K04498; EC 2.3.1.48]
  Gcn5 (106141653): histone acetyltransferase [K06062; EC 2.3.1.48]
  Ran (106138043): GTP-binding nuclear protein Ran [K07936]
  106133869: peptidyl-prolyl cis-trans isomerase NIMA-interacting 1 [K09578; EC 5.2.1.8]
  Snr1 (106137097): SWI/SNF-related matrix-associated actin-dependent regulator of chromatin subfamily B member 1 [K11648]
  106136965: E3 SUMO-protein ligase RanBP2 [K12172; EC 2.3.2.-]
  Hrs (106142550): hepatocyte growth factor-regulated tyrosine kinase substrate [K12182]
  TSG101 (106137267): ESCRT-I complex subunit TSG101 [K12183]
  Vps20 (106142418): charged multivesicular body protein 6 [K12195]
  Vps4 (106136414): vacuolar protein-sorting-associated protein 4 [K12196]
  ALiX (106134830): programmed cell death 6-interacting protein [K12200]
  emb (106135397): exportin-1 [K14290]
  106133976: nuclear pore complex protein Nup153 [K14296]
  Cpsf6 (106142494): cleavage and polyadenylation specificity factor subunit 6/7 [K14398]
  spt4 (106132066): transcription elongation factor SPT4 [K15171]
  Spt5 (106132196): transcription elongation factor SPT5 [K15172]
  Nelf-A (106130762): negative elongation factor A [K15179]
  NELF-B (106132744): negative elongation factor B [K15180]
  TH1 (106135512): negative elongation factor C/D [K15181]
  Su(Tpl) (106129686): RNA polymerase II elongation factor ELL [K15183]
  CycT (106129468): cyclin T [K15188]
  Tnpo-SR (106132245): transportin-3 [K15436]
  BicD (106132745): protein bicaudal D [K18739]
  Jasper (106129499): PC4 and SFRS1-interacting protein [K25057]

Name of this pathway: Viral life cycle - HIV-1 - Amyelois transitella (navel orangeworm)
KEGG pathway atra03250
Class: Genetic Information Processing > Information processing in viruses
